XMP biosynthesis via de novo pathway in Paraburkholderia xenovorans LB400

Class: Purine metabolism. Proteins placed by automatic annotation (unreviewed entries).

Sub-pathway: XMP from IMP
Step 1 of 1: IMP dehydrogenase (EC 1.1.1.205). Genes: guaB (Bxe_A1706, Q13XE0)
  IMP + NAD(+) + H2O = XMP + NADH + H(+) [RHEA:11708]
